MapMan bin: Protein homeostasis > protein quality control > ER Quality Control (ERQC) machinery
Species: Trifolium pratense
Database: MapMan bin assignment (PLAZA 5.0)
Identifier: 19.1.1
Parent bin: Protein homeostasis > protein quality control
Child terms with annotated genes: Protein homeostasis > protein quality control > ER Quality Control (ERQC) machinery > calnexin/calreticulin chaperone system (8); Protein homeostasis > protein quality control > ER Quality Control (ERQC) machinery > BiP chaperone system (12)

Protein homeostasis > protein quality control > ER Quality Control (ERQC) machinery > calnexin/calreticulin chaperone system (8):
TPR.G12957 TPR.G15032 TPR.G16928 TPR.G2085 TPR.G2631 TPR.G26655 TPR.G32009 TPR.G37545

Protein homeostasis > protein quality control > ER Quality Control (ERQC) machinery > BiP chaperone system (12):
- TPR.G3109
- TPR.G24151
- TPR.G40670
- TPR.G1158
- TPR.G24206
- TPR.G16584
- TPR.G5504
- TPR.G33600
- TPR.G18270
- TPR.G20287
- TPR.G35447
- TPR.G310
